Solute transport > primary active transport > ABC superfamily > ABC2 family > subfamily ABCA transporter
Asparagus officinalis, MapMan bin assignment (PLAZA 5.0)

Identifier: 24.1.3.2.1
Parent bin: Solute transport > primary active transport > ABC superfamily > ABC2 family

Genes assigned to this bin (2):
- evm.TU.AsparagusV1_02.1839.V1.1
- evm.TU.AsparagusV1_08.590.V1.1
